RNA processing > organelle machinery > RNA modification > C-to-U RNA editing > RNA editing factor (MORF)
Vanilla planifolia, MapMan bin assignment (PLAZA 5.0)

Identifier: 16.11.3.3.1
Parent bin: RNA processing > organelle machinery > RNA modification > C-to-U RNA editing

Genes assigned to this bin (4):
HPP92_005891, HPP92_022383, HPP92_023038, HPP92_013729
